EMBL GEMs Clostridium magnum DSM 2767: Inorganic Ion Transport and Metabolism
Organism: Clostridium magnum DSM 2767
28 reactions and 18 genes.
The model file names no subsystems; reactions are grouped by the subsystem or pathway that their identifiers have in BiGG, VMH, KEGG or MetaCyc, so a group may be only a fragment of its pathway.

1. Calcium (Ca+2) transport out via proton antiport (periplasm)
   Calcium [cytosol] + H+ [periplasm] => H+ [cytosol] + Calcium [periplasm]
   Genes: WP_066619503.1

2. Chloride transport out via proton antiport (2:1) (periplasm)
   H+ [cytosol] + 2 Chloride [periplasm] => 2 Chloride [cytosol] + H+ [periplasm]
   Genes: WP_066621068.1

3. Cuprous Oxidase (Cu+1), EC 1.16.3
   4 Cu+ + 4 H+ + O2 => 4 Cu2+ + 2 H2O  (periplasm)
   Genes: WP_066622751.1

4. Copper transport in via permease (no H+)
   Cu2+ [periplasm] => Cu2+ [cytosol]
   Genes: WP_066623498.1

5. Potassium transport out via proton antiport (periplasm)
   Potassium [cytosol] + H+ [periplasm] => H+ [cytosol] + Potassium [periplasm]
   Genes: WP_066624314.1

6. Magnesium (Mg+2) ABC transporter (ubtake, periplasm), EC 3.6.3.2
   ATP [cytosol] + H2O [cytosol] + Magnesium [periplasm] => ADP [cytosol] + H+ [cytosol] + Magnesium [cytosol] + Phosphate [cytosol]
   Genes: WP_066621595.1 or WP_066623662.1

7. Sodium proton antiporter (H:NA is 2) (periplasm)
   Sodium [cytosol] + 2 H+ [periplasm] => 2 H+ [cytosol] + Sodium [periplasm]
   Genes: WP_066628154.1

8. Sodium transport out via proton antiport (cytoplasm to periplasm)
   Sodium [cytosol] + H+ [periplasm] => H+ [cytosol] + Sodium [periplasm]
   Genes: WP_066624314.1

9. Ammonia reversible transport (periplasm)
   Ammonium [periplasm] <=> Ammonium [cytosol]
   Genes: none (spontaneous)

10. Nitrite transport in via proton symport, reversible (periplasm)
   H+ [periplasm] + Nitrite [periplasm] <=> H+ [cytosol] + Nitrite [cytosol]
   Genes: WP_066630521.1

11. O2 transport via diffusion (periplasm)
   O2 [periplasm] <=> O2 [cytosol]
   Genes: none (spontaneous)

12. Phosphate reversible transport via symport (periplasm)
   H+ [periplasm] + Phosphate [periplasm] <=> H+ [cytosol] + Phosphate [cytosol]
   Genes: WP_066626905.1

13. Sulfate transport via ABC system (periplasm), EC 3.6.3.25
   ATP [cytosol] + H2O [cytosol] + Sulfate [periplasm] => ADP [cytosol] + H+ [cytosol] + Phosphate [cytosol] + Sulfate [cytosol]

14. Cadmium (Cd+2) transport out via proton antiport (periplasm)
   Cadmium [cytosol] + H+ [periplasm] => H+ [cytosol] + Cadmium [periplasm]
   Genes: WP_066617537.1

15. Cadmium (+2) transport in via permease (no H+)
   Cadmium [periplasm] => Cadmium [cytosol]
   Genes: WP_066623498.1

16. Cobalt (Co+2) transport out via proton antiport (periplasm)
   Co2+ [cytosol] + H+ [periplasm] => H+ [cytosol] + Co2+ [periplasm]
   Genes: WP_066617537.1

17. Cobalt transport in via permease (no H+)
   Co2+ [periplasm] => Co2+ [cytosol]
   Genes: WP_066623498.1

18. Iron (II) transport via ABC system (periplasm)
   ATP [cytosol] + H2O [cytosol] + Fe2+ [periplasm] => ADP [cytosol] + Fe2+ [cytosol] + H+ [cytosol] + Phosphate [cytosol]
   Genes: WP_066618405.1

19. Iron (Fe+2) transport out via proton antiport (periplasm)
   Fe2+ [cytosol] + H+ [periplasm] => H+ [cytosol] + Fe2+ [periplasm]
   Genes: WP_066617537.1

20. Iron (+2) transport in via permease (no H+)
   Fe2+ [periplasm] => Fe2+ [cytosol]
   Genes: WP_066623498.1

21. Ferroxidase, EC 1.16.3.1
   4 Fe2+ + 4 H+ + O2 => 4 Fe3+ + 2 H2O  (periplasm)
   Genes: WP_066622751.1

22. Iron (III) transport via ABC system (periplasm to cytoplasm), EC 3.6.3.30
   ATP [cytosol] + H2O [cytosol] + Fe3+ [periplasm] => ADP [cytosol] + Fe3+ [cytosol] + H+ [cytosol] + Phosphate [cytosol]
   Genes: WP_066622152.1 and WP_066623062.1 and WP_066626404.1

23. Manganese (Mn+2) transport out via proton antiport (periplasm)
   Mn2+ [cytosol] + H+ [periplasm] => H+ [cytosol] + Mn2+ [periplasm]
   Genes: WP_066617537.1

24. Manganese transport in via permease (no H+)
   Mn2+ [periplasm] => Mn2+ [cytosol]
   Genes: WP_066623498.1

25. Nickle (Ni+2) transport out via proton antiport (periplasm)
   Nickel [cytosol] + H+ [periplasm] => H+ [cytosol] + Nickel [periplasm]
   Genes: WP_066617537.1

26. Nickel transport via ABC system (uptake, periplasm), EC 3.6.3.24
   ATP [cytosol] + H2O [cytosol] + Nickel [periplasm] => ADP [cytosol] + H+ [cytosol] + Nickel [cytosol] + Phosphate [cytosol]
   Genes: WP_066622313.1 and WP_066622315.1 and WP_066622316.1

27. Zinc (Zn+2) transport out via proton antiport (periplasm)
   Zinc [cytosol] + H+ [periplasm] => H+ [cytosol] + Zinc [periplasm]
   Genes: WP_066617537.1

28. Zinc transport in via permease (no H+)
   Zinc [periplasm] => Zinc [cytosol]
   Genes: WP_066623498.1

Genes: WP_066619503.1, WP_066617537.1, WP_066623498.1, WP_066621068.1, WP_066622751.1, WP_066618405.1, WP_066622152.1, WP_066623062.1, WP_066626404.1, WP_066624314.1, WP_066621595.1, WP_066623662.1, WP_066628154.1, WP_066622313.1, WP_066622315.1, WP_066622316.1, WP_066630521.1, WP_066626905.1